A KEGG organism pathway
Organism: Allocoprococcus comes (Prokaryotes > Bacteria > Clostridia > Allocoprococcus)
Derived from the reference map by orthology, which does not show that the pathway is active here.

## Reaction sequence 1
Step 1: D-Galactose <=> alpha-D-Galactose (R10619, EC 5.1.3.3). Catalysed by aldose 1-epimerase: I6K69_07360.
Step 2: alpha-D-Galactose => alpha-D-Galactose 1-phosphate. ATP + alpha-D-Galactose <=> ADP + alpha-D-Galactose 1-phosphate (R01092, EC 2.7.1.6). Catalysed by galactokinase: I6K69_00915.
Step 3: alpha-D-Galactose 1-phosphate + UDP-glucose <=> UDP-alpha-D-galactose + D-Glucose 1-phosphate. UDP-glucose + alpha-D-Galactose 1-phosphate <=> D-Glucose 1-phosphate + UDP-alpha-D-galactose (R00955, EC 2.7.7.12). Catalysed by UDPglucose--hexose-1-phosphate uridylyltransferase: galT (I6K69_00920).
Step 4: UDP-alpha-D-galactose <=> UDP-glucose. UDP-glucose <=> UDP-alpha-D-galactose (R00291, EC 5.1.3.2). Catalysed by UDP-glucose 4-epimerase: galE (I6K69_08670).

## Further reactions
  UDP-alpha-D-galactose <=> UDP-alpha-D-galactofuranose (R00505, EC 5.4.99.9). Catalysed by UDP-galactopyranose mutase: glf (I6K69_04520).
  D-Tagatose 6-phosphate <=> D-Tagatose 1,6-bisphosphate. D-Tagatose 6-phosphate + ATP <=> D-Tagatose 1,6-bisphosphate + ADP (R03236, EC 2.7.1.11). Catalysed by 6-phosphofructokinase 1: pfkA (I6K69_08765); ATP-dependent phosphofructokinase / diphosphate-dependent phosphofructokinase: I6K69_07005, I6K69_09175.
  D-Tagatose 6-phosphate <=> D-Tagatose 1,6-bisphosphate. CTP + D-Tagatose 6-phosphate <=> CDP + D-Tagatose 1,6-bisphosphate (R03237, EC 2.7.1.11). Catalysed by 6-phosphofructokinase 1: pfkA.
  D-Tagatose 6-phosphate <=> D-Tagatose 1,6-bisphosphate. UTP + D-Tagatose 6-phosphate <=> UDP + D-Tagatose 1,6-bisphosphate (R03238, EC 2.7.1.11). Catalysed by 6-phosphofructokinase 1: pfkA.
  D-Tagatose 6-phosphate <=> D-Tagatose 1,6-bisphosphate. ITP + D-Tagatose 6-phosphate <=> IDP + D-Tagatose 1,6-bisphosphate (R03239, EC 2.7.1.11). Catalysed by 6-phosphofructokinase 1: pfkA.
  Lactose => alpha-D-Glucose + D-Galactose. Lactose + H2O <=> alpha-D-Glucose + D-Galactose (R01678, EC 3.2.1.23). Catalysed by beta-galactosidase: I6K69_05975, I6K69_09230, I6K69_14080; evolved beta-galactosidase subunit alpha: I6K69_12815.
  alpha-D-Glucose <=> alpha-D-Glucose 6-phosphate. ATP + alpha-D-Glucose <=> ADP + alpha-D-Glucose 6-phosphate (R01786, EC 2.7.1.2). Catalysed by glucokinase: I6K69_04935.
  Galactan => D-Galactose. Galactan + H2O <=> D-Galactose + Galactan (R01105, EC 3.2.1.23). Catalysed by beta-galactosidase: I6K69_05975, I6K69_09230, I6K69_14080; beta-galactosidase: I6K69_05690, I6K69_13955.
  alpha-D-Galactosyl-(1->3)-1D-myo-inositol <=> D-Galactose + myo-Inositol. alpha-D-Galactosyl-(1->3)-1D-myo-inositol + H2O <=> myo-Inositol + D-Galactose (R01194, EC 3.2.1.22). Catalysed by alpha-galactosidase: I6K69_09785, I6K69_10490, I6K69_13855.
  Raffinose => Sucrose. Raffinose + H2O <=> D-Galactose + Sucrose (R01103, EC 3.2.1.22). Catalysed by alpha-galactosidase: I6K69_09785, I6K69_10490, I6K69_13855.
  Sucrose => D-Glucose + D-Fructose. Sucrose + H2O <=> D-Fructose + D-Glucose (R00801, EC 3.2.1.10, 3.2.1.20, 3.2.1.26). Catalysed by oligo-1,6-glucosidase: I6K69_09010, I6K69_15945; alpha-glucosidase: I6K69_09005, I6K69_11905; beta-fructofuranosidase: I6K69_09680, I6K69_13700.
  Raffinose => Melibiose. Raffinose + H2O <=> Melibiose + D-Fructose (R02410, EC 3.2.1.26). Catalysed by beta-fructofuranosidase: I6K69_09680, I6K69_13700.
  Melibiose => D-Galactose + D-Glucose. Melibiose + H2O <=> D-Galactose + D-Glucose (R01101, EC 3.2.1.22). Catalysed by alpha-galactosidase: I6K69_09785, I6K69_10490, I6K69_13855.
  Stachyose => D-Galactose + Raffinose. Stachyose + H2O <=> Raffinose + D-Galactose (R03634, EC 3.2.1.22). Catalysed by alpha-galactosidase: I6K69_09785, I6K69_10490, I6K69_13855.
  Stachyose => D-Gal alpha 1->6D-Gal alpha 1->6D-Glucose. Stachyose + H2O <=> D-Gal alpha 1->6D-Gal alpha 1->6D-Glucose + D-Fructose (R03635, EC 3.2.1.26). Catalysed by beta-fructofuranosidase: I6K69_09680, I6K69_13700.
  D-Gal alpha 1->6D-Gal alpha 1->6D-Glucose => Melibiose + D-Galactose. D-Gal alpha 1->6D-Gal alpha 1->6D-Glucose + H2O <=> D-Galactose + Melibiose (R05549, EC 3.2.1.22). Catalysed by alpha-galactosidase: I6K69_09785, I6K69_10490, I6K69_13855.
  D-Glucose 1-phosphate <=> alpha-D-Glucose 6-phosphate (R00959, EC 5.4.2.2). Catalysed by phosphoglucomutase: I6K69_13340.
  3-beta-D-Galactosyl-sn-glycerol <=> Glycerol + D-Galactose. 3-beta-D-Galactosyl-sn-glycerol + H2O <=> D-Galactose + Glycerol (R01104, EC 3.2.1.22). Catalysed by alpha-galactosidase: I6K69_09785, I6K69_10490, I6K69_13855.
  Epimelibiose <=> D-Mannose + D-Galactose. Epimelibiose + H2O <=> D-Mannose + D-Galactose (R01329, EC 3.2.1.22). Catalysed by alpha-galactosidase: I6K69_09785, I6K69_10490, I6K69_13855.
  Melibiitol <=> D-Sorbitol + D-Galactose. Melibiitol + H2O <=> D-Sorbitol + D-Galactose (R02926, EC 3.2.1.22). Catalysed by alpha-galactosidase: I6K69_09785, I6K69_10490, I6K69_13855.

## Compounds on the reference map, across all species
UDP-glucose; D-Glucose; UDP-alpha-D-galactose; D-Fructose 6-phosphate; Sucrose; D-Fructose; D-Glucose 1-phosphate; Glycerone phosphate; Glycerol; D-Glyceraldehyde 3-phosphate; D-Galactose; myo-Inositol; D-Mannose; Lactose; alpha-D-Glucose; alpha-D-Galactose 1-phosphate; Raffinose; D-Glyceraldehyde; alpha-D-Glucose 6-phosphate; D-Sorbitol; D-Tagatose; D-Galactonate; alpha-D-Galactose; D-Tagatose 6-phosphate; D-Galactose 6-phosphate; N-Acetyl-D-galactosamine; 2-Dehydro-3-deoxy-D-galactonate; alpha-D-Galactosyl-(1->3)-1D-myo-inositol; 2-Dehydro-3-deoxy-6-phospho-D-galactonate; Stachyose; Galactitol; D-Galactosamine; D-Galactono-1,5-lactone; D-Galactono-1,4-lactone; UDP-alpha-D-galactofuranose; D-Tagatose 1,6-bisphosphate; Lactose 6'-phosphate; Melibiitol; Epimelibiose; 3-beta-D-Galactosyl-sn-glycerol; Melibiose; D-Gal alpha 1->6D-Gal alpha 1->6D-Glucose; Galactan; Galactitol 1-phosphate; N-Acetyl-D-galactosamine 6-phosphate; D-Galactosamine 6-phosphate

Name of this pathway: Galactose metabolism - Allocoprococcus comes
KEGG pathway ccom00052
Class: Metabolism > Carbohydrate metabolism

## Modules complete in this genome
  Galactose degradation, Leloir pathway, galactose => alpha-D-glucose-1P (M00632)
  UDP-Gal biosynthesis, Gal => UDP-Gal (M00554)
  UDP-Galf biosynthesis, UDP-Glc => UDP-Galf (M01004)

## Related pathways
  Glycolysis / Gluconeogenesis; Pentose phosphate pathway; Pentose and glucuronate interconversions; Fructose and mannose metabolism; Amino sugar and nucleotide sugar metabolism
